Gut microbiome atlas model msp_0616: Alanine, aspartate and glutamate metabolism
Organism: Prevotella buccae (metagenomic species pangenome msp_0616)
14 reactions.
The model file names no subsystems; reactions are grouped by the subsystem or pathway that their identifiers have in BiGG, VMH, KEGG or MetaCyc, so a group may be only a fragment of its pathway.

1. L-Glutamate:NADP+ oxidoreductase (deaminating) (rxn00184), EC 1.4.1.3, 1.4.1.4
   NADPH + NH3 + 2-Oxoglutarate + H+ -> H2O + NADP + L-Glutamate  (cytosol)

2. L-Glutamate:ammonia ligase (ADP-forming) (rxn00187), EC 6.3.1.2
   ATP + NH3 + L-Glutamate -> ADP + Phosphate + L-Glutamine + H+  (cytosol)

3. L-Glutamate:NADP+ oxidoreductase (transaminating) (rxn00085), EC 1.4.1.13
   NADPH + 2-Oxoglutarate + L-Glutamine + H+ -> NADP + 2 L-Glutamate  (cytosol)

4. L-Aspartate:2-oxoglutarate aminotransferase (rxn00260), EC 2.6.1.1
   2-Oxoglutarate + L-Aspartate <-> L-Glutamate + Oxaloacetate  (cytosol)

5. 4-Aminobutanoate:2-oxoglutarate aminotransferase (rxn01204), EC 2.6.1.19
   2-Oxoglutarate + GABA <-> L-Glutamate + 4-Oxobutanoate  (cytosol)

6. L-Glutamine amidohydrolase (rxn00189), EC 3.5.1.2, 3.5.1.38, 6.3.5.5
   H2O + L-Glutamine -> NH3 + L-Glutamate  (cytosol)

7. L-aspartate:L-glutamine amido-ligase (AMP-forming) (rxn00416), EC 6.3.5.4
   H2O + ATP + L-Aspartate + L-Glutamine -> PPi + AMP + L-Glutamate + L-Asparagine  (cytosol)

8. L-Asparagine amidohydrolase (rxn00342), EC 3.5.1.1, 3.5.1.38
   H2O + L-Asparagine -> NH3 + L-Aspartate  (cytosol)

9. L-Aspartic acid:oxygen oxidoreductase (deaminating) (rxn00262), EC 1.4.3.2, 1.4.3.16
   H2O + O2 + L-Aspartate -> NH3 + H2O2 + Oxaloacetate  (cytosol)

10. L-Aspartate:ammonia ligase (AMP-forming) (rxn00340), EC 6.3.1.1
   ATP + NH3 + L-Aspartate -> PPi + AMP + L-Asparagine  (cytosol)

11. L-Aspartate ammonia-lyase (rxn00347), EC 3.5.1.38, 4.3.1.1
   L-Aspartate -> NH3 + Fumarate  (cytosol)

12. L-Citrulline:L-aspartate ligase (AMP-forming) (rxn01434), EC 6.3.4.5
   ATP + L-Aspartate + Citrulline <-> PPi + AMP + L-Argininosuccinate  (cytosol)

13. N-(L-Argininosuccinate) arginie-lyase (rxn00802), EC 4.3.2.1
   L-Argininosuccinate -> L-Arginine + Fumarate  (cytosol)

14. L-Glutamine:D-fructose-6-phosphate aminotransferase (hexose (rxn00555), EC 2.6.1.16
   L-Glutamine + D-fructose-6-phosphate -> L-Glutamate + D-Glucosamine phosphate  (cytosol)